CRISPR-Cas system in Verrucomicrobium spinosum DSM 4136 JCM 18804

Genome GCF_000172155.1 (Verrucomicrobiota); 15 of 46 orthologous groups present.

- Cas3, CRISPR-Cas type I system-associated endonuclease/helicase Cas3 (COG1203): VSP_RS23195 (WP_009963691.1, 809 aa)
- Cmr4, CRISPR-Cas system type III CMR-effector complex subunit Cmr4, RAMP superfamily Cas7 group (COG1336): VSP_RS10965 (WP_009960614.1, 281 aa)
- Cas2, CRISPR/Cas system-associated endoribonuclease Cas2 (COG1343): VSP_RS23165 (WP_009963684.1, 106 aa)
- Cas10, CRISPR/Cas system-associated protein Cas10, large subunit of type III CRISPR-Cas systems, contains HD superfamily nuclease domain (COG1353): VSP_RS10980 (WP_009960617.1, 604 aa)
- Cmr1, CRISPR-Cas system type III CMR-effector complex subunit Cmr1, RAMP superfamily Cas7 group (COG1367): VSP_RS10950 (WP_009960611.1, 287 aa)
- Cas4, CRISPR/Cas system-associated exonuclease Cas4, RecB family (COG1468): VSP_RS23170 (WP_009963685.1, 847 aa)
- Cas1, CRISPR-Cas system-associated integrase Cas1 (COG1518): VSP_RS23170 (WP_009963685.1, 847 aa)
- Cmr6, CRISPR/Cas system CMR subunit Cmr6, Cas7 group, RAMP superfamily (COG1604): VSP_RS10955 (WP_157210839.1, 462 aa)
- Cmr3, CRISPR-Cas system type III CMR-effector complex subunit Cmr3, RAMP superfamily Cas5 group (COG1769): VSP_RS10975 (WP_009960616.1, 449 aa)
- Cmr5, CRISPR-Cas system type III CMR-effector complex small subunit Cmr5 (COG3337): VSP_RS10960 (WP_009960613.1, 125 aa)
- Csa3, CRISPR-associated protein Csa3, CARF domain (COG3415): VSP_RS04455 (WP_009959040.1, 345 aa)
- Csm6, CRISPR-Cas system-associated protein Csm6, contains CARF domain (COG4006): VSP_RS10945 (WP_009960610.1, 383 aa)
- Cas8g1, CRISPR-Cas system type I-G effector complex large subunit Cas8g1 (COG5944): VSP_RS39900 (WP_009963689.1, 849 aa)
- Csb1gr7, CRISPR-Cas system type I-G effector complex subunit Csb1, RAMP superfamily Cas7 group (COG5945): VSP_RS23185 (WP_009963688.1, 312 aa)
- Csb5gr5, CRISPR-Cas system type I-G effector complex subunit Csb5, RAMP superfamily Cas5 group (COG5946): VSP_RS23180 (WP_009963687.1, 522 aa)
Not found in this genome: Csm5 (COG1332), Csm3 (COG1337), Csm2 (COG1421), Csx1 (COG1517), Csm4 (COG1567), Cas6 (COG1583), Cas5 (COG1688), Cas7 (COG1857), Cas3 (COG2254), Cas9 (COG3513), Cas7 (COG3649), Cas4 (COG4343), Cas6a (COG5551), Cas10d (COG5930), Cas12a (COG5931), Cas3f (COG5932), Cas5f (COG5933), Cas6e (COG5934), Cas6f (COG5935), Cas7f (COG5936), Cas8a4 (COG5937), Cas8b1 (COG5938), Cas8b2 (COG5939), Cas8b3 (COG5940), Cas8c (COG5941), Cas8e (COG5942), Cas8f (COG5943), Csc1gr5 (COG5947), Csc2gr7 (COG5948), Cse2gr11 (COG5949), Csx10gr5 (COG5950)
